Carbohydrate metabolism > nucleotide sugar biosynthesis > UDP-D-glucuronic acid biosynthesis > myo-inositol oxidation pathway (MIOP) > multifunctional UDP-monosaccharide pyrophosphorylase
Zea mays, MapMan bin assignment (MapMan store resource 537)

Identifier: 3.13.3.2.3
Parent bin: Carbohydrate metabolism > nucleotide sugar biosynthesis > UDP-D-glucuronic acid biosynthesis > myo-inositol oxidation pathway (MIOP)

Genes assigned to this bin (2):
- LOC100382378 (UDP-sugar pyrophosphorylase)
- LOC100285949 (uncharacterized LOC100285949)
